Central Metabolism in Gordonia rhizosphera NBRC 16068
Subsystem of EMBL GEMs Gordonia rhizosphera NBRC 16068, a genome-scale metabolic model of Gordonia rhizosphera NBRC 16068. It holds 5 reactions and 12 genes.
The model file names no subsystems; reactions are grouped by the subsystem or pathway that their identifiers have in BiGG, VMH, KEGG or MetaCyc, so a group may be only a fragment of its pathway.

1. Isobutyryl-CoA mutase (IBTMr), EC 5.4.99.13
   Butanoyl-CoA <=> Isobutyryl-CoA  (cytosol)
   Genes: WP_006331898.1 and WP_006331899.1

2. Inositol 2-dehydrogenase (INS2D), EC 1.1.1.18
   Myo-Inositol + NAD+ => H+ + NADH + 2-Inosose  (cytosol)
   Genes: WP_006331013.1 or WP_006337735.1 or WP_083877258.1

3. 3-oxoacid CoA-transferase (Succinyl-CoA: acetoacetate) (OCOAT1), EC 2.8.3.5
   Acetoacetate + Succinyl-CoA => Acetoacetyl-CoA + Succinate  (cytosol)
   Genes: WP_006330258.1 or (WP_006329928.1 and WP_040530545.1)

4. Fumarate reductase / succinate dehydrogenase (irreversible) (periplasmic, membrane potential dissipating) (FRD2rpp)
   Menaquinone 8 [cytosol] + Succinate [cytosol] + 2 H+ [periplasm] => Fumarate [cytosol] + 2 H+ [cytosol] + Menaquinol 8 [cytosol]
   Genes: WP_006332425.1 and WP_006332427.1 and WP_006332429.1

5. Pyruvate,phosphate dikinase. (PPDK), EC 2.7.9.1
   ATP + Phosphate + Pyruvate => AMP + H+ + Phosphoenolpyruvate + Diphosphate  (cytosol)
   Genes: WP_006339239.1